Arginine and proline metabolism in Thermotoga caldifontis AZM44c09
Subsystem of EMBL GEMs Thermotoga caldifontis AZM44c09, a genome-scale metabolic model of Thermotoga caldifontis AZM44c09. It holds 17 reactions and 11 genes.
The model file names no subsystems; reactions are grouped by the subsystem or pathway that their identifiers have in BiGG, VMH, KEGG or MetaCyc, so a group may be only a fragment of its pathway.

reaction | equation | compartment | EC | gene rule | PMID
Adenosylmethionine decarboxylase | S-Adenosyl-L-methionine + H+ => S-Adenosylmethioninamine + CO2 | cytosol | 4.1.1.50 | WP_041076971.1 | -
Spermidine synthase | S-Adenosylmethioninamine + Putrescine => 5-Methylthioadenosine + H+ + Spermidine | cytosol | 2.5.1.16 | WP_041076973.1 | -
Methylthioadenosine nucleosidase | 5-Methylthioadenosine + H2O => 5-Methylthio-D-ribose + Adenine | cytosol | 3.2.2.9 | WP_041077058.1 | -
5-methylthioribose kinase | 5-Methylthio-D-ribose + ATP => ADP + H+ + 5-Methylthio-5-deoxy-D-ribose 1-phosphate | cytosol | 2.7.1.100 | - | -
5-methylthioribose-1-phosphate isomerase | 5-Methylthio-5-deoxy-D-ribose 1-phosphate <=> 5-Methylthio-5-deoxy-D-ribulose 1-phosphate | cytosol | 5.3.1.23 | WP_041077193.1 | -
5-Methylthio-5-deoxy-D-ribulose 1-phosphate dehydratase | 5-Methylthio-5-deoxy-D-ribulose 1-phosphate => H2O + 2,3-diketo-5-methylthio-1-phosphopentane | cytosol | 4.2.1.109 | - | -
2 3 diketo 5 methylthio 1 phosphopentane degradation reaction | 3 H2O + 2,3-diketo-5-methylthio-1-phosphopentane => Formate + 6 H+ + Phosphate + 2-keto-4-methylthiobutyrate | cytosol | - | - | -
2-keto-4-methylthiobutyrate transamination | L-Glutamate + 2-keto-4-methylthiobutyrate => 2-Oxoglutarate + L-Methionine | cytosol | 2.6.1.5, 2.6.1.57 | WP_041076356.1 | -
Acetylornithine transaminase | N2-Acetyl-L-ornithine + 2-Oxoglutarate <=> N-Acetyl-L-glutamate 5-semialdehyde + L-Glutamate | cytosol | 2.6.1.11 | WP_041078070.1 | -
Ornithine transaminase | 2-Oxoglutarate + Ornithine => L-Glutamate + L-Glutamate 5-semialdehyde | cytosol | 2.6.1.13 | WP_041078669.1 | -
L-glutamate 5-semialdehyde dehydratase (spontaneous) | L-Glutamate 5-semialdehyde => 1-Pyrroline-5-carboxylate + H+ + H2O | cytosol | - | none (spontaneous) | -
Pyrroline-5-carboxylate reductase | 1-Pyrroline-5-carboxylate + 2 H+ + NADPH => NADP+ + L-Proline | cytosol | 1.5.1.2 | WP_041077801.1 | -
Pyrroline-5-carboxylate reductase(nadh) | 1-Pyrroline-5-carboxylate + 2 H+ + NADH => NAD+ + L-Proline | cytosol | 1.5.99.8 | WP_041077801.1 | -
Ornithine carbamoyltransferase | Carbamoyl phosphate + Ornithine <=> L-Citrulline + H+ + Phosphate | cytosol | 2.1.3.3 | WP_041077914.1 | -
Ornithine Decarboxylase | H+ + Ornithine => CO2 + Putrescine | cytosol | 4.1.1.17 | WP_041075874.1 | -
Succinate-semialdehyde dehydrogenase (NAD) | H2O + NAD+ + Succinic semialdehyde => 2 H+ + NADH + Succinate | cytosol | 1.2.1.24 | WP_041075976.1 | -
Succinate-semialdehyde dehydrogenase (NADP) | H2O + NADP+ + Succinic semialdehyde => 2 H+ + NADPH + Succinate | cytosol | 1.2.1.79 | WP_041075976.1 | -